Organism: Flavobacterium aquariorum. Proteins placed by automatic annotation (unreviewed entries).

Sub-pathway: 7,8-diaminononanoate from 8-amino-7-oxononanoate (SAM route)
Step 1 of 1: adenosylmethionine--8-amino-7-oxononanoate transaminase (EC 2.6.1.62). Genes: bioA (DOS84_02605, A0A2W7U1P3)
  (8S)-8-amino-7-oxononanoate + S-adenosyl-L-methionine = S-adenosyl-4-methylsulfanyl-2-oxobutanoate + (7R,8S)-7,8-diammoniononanoate [RHEA:16861]

Sub-pathway: biotin from 7,8-diaminononanoate
Step 1 of 2: dethiobiotin synthase (EC 6.3.3.3). Genes: bioD (DOS84_02600, A0A2W7UPU3)
  (7R,8S)-7,8-diammoniononanoate + CO2 + ATP = (4R,5S)-dethiobiotin + ADP + phosphate + 3 H(+) [RHEA:15805]
  (7R,8S)-8-amino-7-(carboxyamino)nonanoate + ATP = (4R,5S)-dethiobiotin + ADP + phosphate + H(+) [RHEA:63684]
Step 2 of 2: biotin synthase (EC 2.8.1.6). Genes: bioB (DOS84_18600, A0A2W7TT31)
  (4R,5S)-dethiobiotin + (sulfur carrier)-SH + 2 reduced [2Fe-2S]-[ferredoxin] + 2 S-adenosyl-L-methionine = (sulfur carrier)-H + biotin + 2 5'-deoxyadenosine + 2 L-methionine + 2 oxidized [2Fe-2S]-[ferredoxin] [RHEA:22060]

Pathway: biotin biosynthesis (cofactor biosynthesis) in Flavobacterium aquariorum.
